# Fluorobenzoate degradation - Nitratireductor mangrovi
KEGG pathway niy00364
Organism: Nitratireductor mangrovi (Prokaryotes > Bacteria > Alphaproteobacteria > Nitratireductor)
Derived from the reference map by orthology, which does not show that the pathway is active here.
Class: Metabolism > Xenobiotics biodegradation and metabolism

Reactions
2-Bromomaleylacetate => 2-Maleylacetate. 2-Bromomaleylacetate + NADH + H+ <=> 2-Maleylacetate + NAD+ + Bromide (R07781, EC 1.3.1.32). Catalysed by maleylacetate reductase: FQ775_05360.
Bromoxynil => 3,5-Dibromo-4-hydroxybenzamide. Bromoxynil + H2O <=> 3,5-Dibromo-4-hydroxybenzamide (R07780, EC 4.2.1.84). Catalysed by nitrile hydratase subunit alpha: nthA (FQ775_02020); nitrile hydratase subunit beta: nthB (FQ775_02015).
3-Fluoro-cis,cis-muconate <=> 4-Fluoromuconolactone (R08116, EC 5.5.1.1). Catalysed by muconate cycloisomerase: FQ775_03915.
